Organism: Acidothermus cellulolyticus 11B. Proteins placed by automatic annotation (unreviewed entries).

Sub-pathway: 5-phospho-alpha-D-ribose 1-diphosphate from D-ribose 5-phosphate (route I)
Step 1 of 1: ribose-phosphate diphosphokinase (EC 2.7.6.1). Genes: prs (Acel_1946, A0LWA8)
  D-ribose 5-phosphate + ATP = 5-phospho-alpha-D-ribose 1-diphosphate + AMP + H(+) [RHEA:15609]

Pathway: 5-phospho-alpha-D-ribose 1-diphosphate biosynthesis (metabolic intermediate biosynthesis) in Acidothermus cellulolyticus 11B.
